Organism: Mus musculus (translated from human by orthology)
Evidence: text mining, prediction, high-throughput screens or automatic expansion of pathway diagrams; not curated as such by hand

Text-mined or predicted regulation:
- Transcription factors without a cited paper, each regulates transcription of [this gene product]: Brca1, Zbtb33 [ENCODE-proximal]; Ctcf, Ets1, Hnf4a, Mitf, Tfap2c [PAZAR, DoRothEA confidence D]

Target: Wdr73
Identifier: Q9CWR1
Protein name: Integrator complex assembly factor WDR73